Citric Acid Cycle in Afifella marina DSM 2698
Subsystem of EMBL GEMs Afifella marina DSM 2698, a genome-scale metabolic model of Afifella marina DSM 2698. It holds 11 reactions and 10 genes.
The model file names no subsystems; reactions are grouped by the subsystem or pathway that their identifiers have in BiGG, VMH, KEGG or MetaCyc, so a group may be only a fragment of its pathway.

1. Oxoglutarate dehydrogenase (dihydrolipoamide S-succinyltransferase) (AKGDb), EC 2.3.1.61
   CoA + S Succinyldihydrolipoamide -> Succinyl-CoA + Dihydrolipoamide  (cytosol)
   Genes: WP_092812893.1

2. Succinyl-CoA synthetase (ADP-forming) (SUCOAS), EC 6.2.1.5
   ATP + CoA + Succinate <-> ADP + Phosphate + Succinyl-CoA  (cytosol)
   Genes: WP_092812881.1 and WP_092812887.1

3. Fumarase (FUM), EC 4.2.1.2
   Fumarate + H2O <-> L-Malate  (cytosol)
   Genes: WP_092811387.1

4. Malate dehydrogenase (MDH), EC 1.1.1.37
   L-Malate + NAD+ <-> H+ + NADH + Oxaloacetate  (cytosol)
   Genes: WP_092812878.1

5. Citrate synthase (CS), EC 2.3.3.3
   Acetyl-CoA + H2O + Oxaloacetate -> Citrate + CoA + H+  (cytosol)
   Genes: WP_092812551.1

6. Aconitase (ACONT), EC 4.2.1.3
   Citrate <-> Isocitrate  (cytosol)
   Genes: WP_092813423.1

7. Aconitase (half-reaction B, Isocitrate hydro-lyase) (ACONTb), EC 4.2.1.3
   Cis-Aconitate + H2O <-> Isocitrate  (cytosol)
   Genes: WP_092813423.1

8. Isocitrate dehydrogenase (NADP) (ICDHyr), EC 1.1.1.42
   Isocitrate + NADP+ <-> 2-Oxoglutarate + CO2 + NADPH  (cytosol)
   Genes: WP_092816686.1

9. 2 oxoglutarate decarboxylase (OXGDC), EC 4.1.1.71
   2-Oxoglutarate + H+ -> CO2 + Succinic semialdehyde  (cytosol)
   Genes: WP_092809691.1

10. Aconitase (half-reaction A, Citrate hydro-lyase) (ACONTa), EC 4.2.1.3
   Citrate <-> Cis-Aconitate + H2O  (cytosol)
   Genes: WP_092813423.1

11. Citrate lyase (CITL), EC 4.1.3.6
   Citrate -> Acetate + Oxaloacetate  (cytosol)
   Genes: WP_092816334.1

Genes: WP_092813423.1, WP_092812893.1, WP_092816334.1, WP_092812551.1, WP_092811387.1, WP_092816686.1, WP_092812878.1, WP_092809691.1, WP_092812881.1, WP_092812887.1